# Phosphonate and phosphinate metabolism - Mesorhizobium onobrychidis
KEGG pathway moh00440
Organism: Mesorhizobium onobrychidis (Prokaryotes > Bacteria > Alphaproteobacteria > Mesorhizobium)
The steps and any description are KEGG's general ones. This genome's genes are matched to them by orthology.
Class: Metabolism > Metabolism of other amino acids

## Reactions
* Phosphoenolpyruvate <=> 3-Phosphonopyruvate (R00661, EC 5.4.2.9). Catalysed by phosphoenolpyruvate phosphomutase: aepX (IHQ72_34585).
* Methylphosphonate => alpha-D-Ribose 1-methylphosphonate 5-triphosphate. ATP + Methylphosphonate <=> alpha-D-Ribose 1-methylphosphonate 5-triphosphate + Adenine (R10185, EC 2.7.8.37). Catalysed by alpha-D-ribose 1-methylphosphonate 5-triphosphate synthase subunit PhnL: phnL (IHQ72_09150), phnL (IHQ72_32285); alpha-D-ribose 1-methylphosphonate 5-triphosphate synthase subunit PhnI: IHQ72_09165, IHQ72_32270; alpha-D-ribose 1-methylphosphonate 5-triphosphate synthase subunit PhnH: phnH (IHQ72_09170), phnH (IHQ72_32265); alpha-D-ribose 1-methylphosphonate 5-triphosphate synthase subunit PhnG: phnG (IHQ72_09175), phnG (IHQ72_32260).
* alpha-D-Ribose 1-methylphosphonate 5-triphosphate => alpha-D-Ribose 1-methylphosphonate 5-phosphate. alpha-D-Ribose 1-methylphosphonate 5-triphosphate + H2O <=> alpha-D-Ribose 1-methylphosphonate 5-phosphate + Diphosphate (R10186, EC 3.6.1.63). Catalysed by alpha-D-ribose 1-methylphosphonate 5-triphosphate diphosphatase: IHQ72_01990, IHQ72_32255.
* alpha-D-Ribose 1-methylphosphonate 5-phosphate => Methane + alpha-D-Ribose 1,2-cyclic phosphate 5-phosphate. alpha-D-Ribose 1-methylphosphonate 5-phosphate + S-Adenosyl-L-methionine + Reduced acceptor <=> alpha-D-Ribose 1,2-cyclic phosphate 5-phosphate + Methane + L-Methionine + 5'-Deoxyadenosine + Acceptor (R10204, EC 4.7.1.1). Catalysed by alpha-D-ribose 1-methylphosphonate 5-phosphate C-P lyase: IHQ72_09160, IHQ72_32275.
* alpha-D-Ribose 1,2-cyclic phosphate 5-phosphate => D-Ribose 1,5-bisphosphate. alpha-D-Ribose 1,2-cyclic phosphate 5-phosphate + H2O <=> D-Ribose 1,5-bisphosphate (R10205, EC 3.1.4.55). Catalysed by phosphoribosyl 1,2-cyclic phosphate phosphodiesterase: IHQ72_22000.
* 3-Phosphonopyruvate => Pyruvate. 3-Phosphonopyruvate + H2O <=> Pyruvate + Orthophosphate (R08200, EC 3.11.1.3). Catalysed by phosphonopyruvate hydrolase: IHQ72_34655.
* 2-Aminoethylphosphonate => (2-Amino-1-hydroxyethyl)phosphonate. 2-Aminoethylphosphonate + 2-Oxoglutarate + Oxygen <=> (2-Amino-1-hydroxyethyl)phosphonate + Succinate + CO2 (R10724, EC 1.14.11.46). Catalysed by 2-aminoethylphosphonate dioxygenase: IHQ72_34060.
